Isoprenoid biosynthesis in Salinigranum rubrum GX10

Genome GCF_002906575.1 (Euryarchaeota); 10 of 18 orthologous groups present.

- GlpA, Glycerol-3-phosphate dehydrogenase (COG0578; EC 1.1.5.3): C2R22_RS09400 (WP_103425525.1, 577 aa), C2R22_RS09420 (WP_103425528.1, 414 aa)
- DAK1, Dihydroxyacetone kinase (COG2376; EC 2.7.1.29;EC 2.7.1.121): C2R22_RS09440 (WP_103425531.1, 333 aa)
- GldA, Glycerol dehydrogenase (COG0371; EC 1.1.1.6): C2R22_RS01365 (WP_103423978.1, 366 aa), C2R22_RS05250 (WP_103424826.1, 351 aa)
- PksG, 3-hydroxy-3-methylglutaryl CoA synthase (COG3425; EC 2.3.3.10): C2R22_RS14050 (WP_103426309.1, 445 aa), C2R22_RS17725 (WP_103426940.1, 492 aa)
- HMG1, Hydroxymethylglutaryl-CoA reductase (COG1257; EC 1.1.1.34): C2R22_RS15955 (WP_103426638.1, 409 aa)
- ERG12, Mevalonate kinase (COG1577; EC 2.7.1.36): C2R22_RS12525 (WP_103426053.1, 362 aa)
- MVD1, Mevalonate pyrophosphate decarboxylase (COG3407; EC 4.1.1.33): C2R22_RS08525 (WP_103427615.1, 323 aa)
- Idi, Isopentenyldiphosphate isomerase (COG1443; EC 5.3.3.2): C2R22_RS14395 (WP_103426373.1, 208 aa)
- LldD, Isopentenyl-diphosphate delta-isomerase (COG1304; EC 5.3.3.2): C2R22_RS17205 (WP_162562552.1, 389 aa)
- IspA, Geranylgeranyl pyrophosphate synthase (COG0142; EC 2.5.1.10): C2R22_RS01115 (WP_103423936.1, 280 aa)
Not found in this genome: GpsA (COG0240), ERG8 (COG3890), Dxr (COG0743), IspD (COG1211), IspE (COG1947), IspF (COG0245), IspG (COG0821), IspH (COG0761)
